# Fatty acid degradation - Streptomyces leeuwenhoekii
KEGG pathway sle00071
Organism: Streptomyces leeuwenhoekii (Prokaryotes > Bacteria > Actinomycetota > Streptomyces)
Projected from a reference pathway through KEGG orthologs, so not all of it need apply to this organism.
Class: Metabolism > Lipid metabolism

beta-Oxidation (module M00087, complete in this genome):
1. Palmitoyl-CoA => trans-Hexadec-2-enoyl-CoA. Palmitoyl-CoA + FAD <=> trans-Hexadec-2-enoyl-CoA + FADH2 (R01279, EC 1.3.3.6, 1.3.8.7, 1.3.8.8). Catalysed by acyl-CoA oxidase: sle_03510; acyl-CoA dehydrogenase: sle_54280, sle_17280, sle_44660, sle_08120.
2. trans-Hexadec-2-enoyl-CoA <=> (S)-3-Hydroxyhexadecanoyl-CoA. (S)-3-Hydroxyhexadecanoyl-CoA <=> trans-Hexadec-2-enoyl-CoA + H2O (R04738, EC 4.2.1.17). Catalysed by enoyl-CoA hydratase: sle_39850, sle_61240; 3-hydroxyacyl-CoA dehydrogenase / enoyl-CoA hydratase / 3-hydroxybutyryl-CoA epimerase: sle_64300, sle_10870.
3. (S)-3-Hydroxyhexadecanoyl-CoA <=> 3-Oxopalmitoyl-CoA. (S)-3-Hydroxyhexadecanoyl-CoA + NAD+ <=> 3-Oxopalmitoyl-CoA + NADH + H+ (R04737, EC 1.1.1.35). Catalysed by 3-hydroxyacyl-CoA dehydrogenase / enoyl-CoA hydratase / 3-hydroxybutyryl-CoA epimerase: sle_64300, sle_10870.
4. 3-Oxopalmitoyl-CoA <=> Tetradecanoyl-CoA + Acetyl-CoA. Tetradecanoyl-CoA + Acetyl-CoA <=> CoA + 3-Oxopalmitoyl-CoA (R03991, EC 2.3.1.16). Catalysed by acetyl-CoA acyltransferase: sle_16810, sle_61190, sle_11240.
5. Tetradecanoyl-CoA => trans-Tetradec-2-enoyl-CoA. Tetradecanoyl-CoA + FAD <=> trans-Tetradec-2-enoyl-CoA + FADH2 (R03990, EC 1.3.3.6, 1.3.8.7, 1.3.8.8). Catalysed by acyl-CoA oxidase: sle_03510; acyl-CoA dehydrogenase: sle_54280, sle_17280, sle_44660, sle_08120.
6. trans-Tetradec-2-enoyl-CoA <=> (S)-3-Hydroxytetradecanoyl-CoA. (S)-3-Hydroxytetradecanoyl-CoA <=> trans-Tetradec-2-enoyl-CoA + H2O (R04740, EC 4.2.1.17). Catalysed by enoyl-CoA hydratase: sle_39850, sle_61240; 3-hydroxyacyl-CoA dehydrogenase / enoyl-CoA hydratase / 3-hydroxybutyryl-CoA epimerase: sle_64300, sle_10870.
7. (S)-3-Hydroxytetradecanoyl-CoA <=> 3-Oxotetradecanoyl-CoA. (S)-3-Hydroxytetradecanoyl-CoA + NAD+ <=> 3-Oxotetradecanoyl-CoA + NADH (R04739, EC 1.1.1.35). Catalysed by 3-hydroxyacyl-CoA dehydrogenase / enoyl-CoA hydratase / 3-hydroxybutyryl-CoA epimerase: sle_64300, sle_10870.
8. 3-Oxotetradecanoyl-CoA <=> Lauroyl-CoA + Acetyl-CoA. Lauroyl-CoA + Acetyl-CoA <=> CoA + 3-Oxotetradecanoyl-CoA (R03858, EC 2.3.1.16). Catalysed by acetyl-CoA acyltransferase: sle_16810, sle_61190, sle_11240.
9. Lauroyl-CoA => 2-trans-Dodecenoyl-CoA. Lauroyl-CoA + FAD <=> 2-trans-Dodecenoyl-CoA + FADH2 (R03857, EC 1.3.3.6, 1.3.8.7, 1.3.8.8). Catalysed by acyl-CoA oxidase: sle_03510; acyl-CoA dehydrogenase: sle_54280, sle_17280, sle_44660, sle_08120.
10. 2-trans-Dodecenoyl-CoA <=> (S)-3-Hydroxydodecanoyl-CoA. (S)-3-Hydroxydodecanoyl-CoA <=> 2-trans-Dodecenoyl-CoA + H2O (R04170, EC 4.2.1.17). Catalysed by enoyl-CoA hydratase: sle_39850, sle_61240; 3-hydroxyacyl-CoA dehydrogenase / enoyl-CoA hydratase / 3-hydroxybutyryl-CoA epimerase: sle_64300, sle_10870.
11. (S)-3-Hydroxydodecanoyl-CoA <=> 3-Oxododecanoyl-CoA. (S)-3-Hydroxydodecanoyl-CoA + NAD+ <=> 3-Oxododecanoyl-CoA + NADH + H+ (R04741, EC 1.1.1.35). Catalysed by 3-hydroxyacyl-CoA dehydrogenase / enoyl-CoA hydratase / 3-hydroxybutyryl-CoA epimerase: sle_64300, sle_10870.
12. 3-Oxododecanoyl-CoA <=> Decanoyl-CoA + Acetyl-CoA. Decanoyl-CoA + Acetyl-CoA <=> CoA + 3-Oxododecanoyl-CoA (R04742, EC 2.3.1.16). Catalysed by acetyl-CoA acyltransferase: sle_16810, sle_61190, sle_11240.
13. Decanoyl-CoA => trans-Dec-2-enoyl-CoA. Decanoyl-CoA + FAD <=> trans-Dec-2-enoyl-CoA + FADH2 (R04754, EC 1.3.3.6, 1.3.8.7, 1.3.8.8). Catalysed by acyl-CoA oxidase: sle_03510; acyl-CoA dehydrogenase: sle_54280, sle_17280, sle_44660, sle_08120.
14. trans-Dec-2-enoyl-CoA <=> (S)-Hydroxydecanoyl-CoA. (S)-Hydroxydecanoyl-CoA <=> trans-Dec-2-enoyl-CoA + H2O (R04744, EC 4.2.1.17). Catalysed by enoyl-CoA hydratase: sle_39850, sle_61240; 3-hydroxyacyl-CoA dehydrogenase / enoyl-CoA hydratase / 3-hydroxybutyryl-CoA epimerase: sle_64300, sle_10870.
15. (S)-Hydroxydecanoyl-CoA <=> 3-Oxodecanoyl-CoA. Reaction R04743. No gene is listed for this step.
16. 3-Oxodecanoyl-CoA <=> Octanoyl-CoA + Acetyl-CoA. Octanoyl-CoA + Acetyl-CoA <=> CoA + 3-Oxodecanoyl-CoA (R03778, EC 2.3.1.16). Catalysed by acetyl-CoA acyltransferase: sle_16810, sle_61190, sle_11240.
17. Octanoyl-CoA => trans-Oct-2-enoyl-CoA. Octanoyl-CoA + FAD <=> trans-Oct-2-enoyl-CoA + FADH2 (R03777, EC 1.3.3.6, 1.3.8.7, 1.3.8.8). Catalysed by acyl-CoA oxidase: sle_03510; acyl-CoA dehydrogenase: sle_54280, sle_17280, sle_44660, sle_08120.
18. trans-Oct-2-enoyl-CoA <=> (S)-3-Hydroxyoctanoyl-CoA. (S)-3-Hydroxyoctanoyl-CoA <=> trans-Oct-2-enoyl-CoA + H2O (R04746, EC 4.2.1.17). Catalysed by enoyl-CoA hydratase: sle_39850, sle_61240; 3-hydroxyacyl-CoA dehydrogenase / enoyl-CoA hydratase / 3-hydroxybutyryl-CoA epimerase: sle_64300, sle_10870.
19. (S)-3-Hydroxyoctanoyl-CoA <=> 3-Oxooctanoyl-CoA. (S)-3-Hydroxyoctanoyl-CoA + NAD+ <=> 3-Oxooctanoyl-CoA + NADH + H+ (R04745, EC 1.1.1.35). Catalysed by 3-hydroxyacyl-CoA dehydrogenase / enoyl-CoA hydratase / 3-hydroxybutyryl-CoA epimerase: sle_64300, sle_10870.
20. 3-Oxooctanoyl-CoA <=> Hexanoyl-CoA + Acetyl-CoA. Hexanoyl-CoA + Acetyl-CoA <=> CoA + 3-Oxooctanoyl-CoA (R04747, EC 2.3.1.16). Catalysed by acetyl-CoA acyltransferase: sle_16810, sle_61190, sle_11240.
21. Hexanoyl-CoA => trans-Hex-2-enoyl-CoA. Hexanoyl-CoA + FAD <=> trans-Hex-2-enoyl-CoA + FADH2 (R04751, EC 1.3.3.6, 1.3.8.7, 1.3.8.8). Catalysed by acyl-CoA oxidase: sle_03510; acyl-CoA dehydrogenase: sle_54280, sle_17280, sle_44660, sle_08120.
22. trans-Hex-2-enoyl-CoA <=> (S)-Hydroxyhexanoyl-CoA. (S)-Hydroxyhexanoyl-CoA <=> trans-Hex-2-enoyl-CoA + H2O (R04749, EC 4.2.1.17). Catalysed by enoyl-CoA hydratase: sle_39850, sle_61240; 3-hydroxyacyl-CoA dehydrogenase / enoyl-CoA hydratase / 3-hydroxybutyryl-CoA epimerase: sle_64300, sle_10870.
23. (S)-Hydroxyhexanoyl-CoA <=> 3-Oxohexanoyl-CoA. (S)-Hydroxyhexanoyl-CoA + NAD+ <=> 3-Oxohexanoyl-CoA + NADH + H+ (R04748, EC 1.1.1.35). Catalysed by 3-hydroxyacyl-CoA dehydrogenase / enoyl-CoA hydratase / 3-hydroxybutyryl-CoA epimerase: sle_64300, sle_10870.
24. 3-Oxohexanoyl-CoA <=> Butanoyl-CoA + Acetyl-CoA. Acetyl-CoA + Butanoyl-CoA <=> CoA + 3-Oxohexanoyl-CoA (R01177, EC 2.3.1.16, 2.3.1.9). Catalysed by acetyl-CoA C-acetyltransferase: sle_64310, sle_30990, sle_10880, sle_41950, sle_22560; acetyl-CoA acyltransferase: sle_16810, sle_61190, sle_11240.
25. Butanoyl-CoA => Crotonoyl-CoA. Butanoyl-CoA + FAD <=> FADH2 + Crotonoyl-CoA (R01175, EC 1.3.3.6, 1.3.8.7). Catalysed by acyl-CoA oxidase: sle_03510; acyl-CoA dehydrogenase: sle_54280, sle_17280, sle_44660, sle_08120.
26. Crotonoyl-CoA <=> (S)-3-Hydroxybutanoyl-CoA. (S)-3-Hydroxybutanoyl-CoA <=> Crotonoyl-CoA + H2O (R03026, EC 4.2.1.17). Catalysed by enoyl-CoA hydratase: sle_39850, sle_61240; 3-hydroxyacyl-CoA dehydrogenase / enoyl-CoA hydratase / 3-hydroxybutyryl-CoA epimerase: sle_64300, sle_10870.
27. (S)-3-Hydroxybutanoyl-CoA <=> Acetoacetyl-CoA. (S)-3-Hydroxybutanoyl-CoA + NAD+ <=> Acetoacetyl-CoA + NADH + H+ (R01975, EC 1.1.1.35). Catalysed by 3-hydroxyacyl-CoA dehydrogenase / enoyl-CoA hydratase / 3-hydroxybutyryl-CoA epimerase: sle_64300, sle_10870.
28. Acetoacetyl-CoA <=> Acetyl-CoA. 2 Acetyl-CoA <=> CoA + Acetoacetyl-CoA (R00238, EC 2.3.1.16, 2.3.1.9). Catalysed by acetyl-CoA C-acetyltransferase: sle_64310, sle_30990, sle_10880, sle_41950, sle_22560; acetyl-CoA acyltransferase: sle_16810, sle_61190, sle_11240.

Further reactions:
Hexadecanoic acid <=> Palmitoyl-CoA. ATP + Hexadecanoic acid + CoA <=> AMP + Palmitoyl-CoA + Diphosphate (R01280, EC 6.2.1.3). Catalysed by long-chain-fatty-acid---CoA ligase: sle_45180, sle_50080, sle_64320, sle_61290, sle_30980, sle_46760, sle_54250, sle_12310, sle_08910, sle_65280, sle_61300.
(S)-3-Hydroxybutanoyl-CoA <=> (R)-3-Hydroxybutanoyl-CoA (R03276, EC 5.1.2.3). Catalysed by 3-hydroxyacyl-CoA dehydrogenase / enoyl-CoA hydratase / 3-hydroxybutyryl-CoA epimerase: sle_64300, sle_10870.
Glutaryl-CoA => Crotonoyl-CoA. Glutaryl-CoA + FAD <=> FADH2 + Crotonoyl-CoA + CO2 (R02487, EC 1.3.8.6). Catalysed by glutaryl-CoA dehydrogenase: sle_53800.
Primary alcohol <=> Aldehyde. Primary alcohol + NAD+ <=> Aldehyde + NADH + H+ (R00623, EC 1.1.1.1). Catalysed by S-(hydroxymethyl)glutathione dehydrogenase / alcohol dehydrogenase: sle_54110; alcohol dehydrogenase, propanol-preferring: sle_65540.
Aldehyde <=> Fatty acid. Aldehyde + NAD+ + H2O <=> Fatty acid + NADH + H+ (R00631, EC 1.2.1.3). Catalysed by aldehyde dehydrogenase (NAD+): sle_27650, sle_64720, sle_54100, sle_32380.
Fatty acid => alpha-Hydroxy fatty acid. [Reduced NADPH---hemoprotein reductase] + Fatty acid + Oxygen <=> alpha-Hydroxy fatty acid + [Oxidized NADPH---hemoprotein reductase] + H2O (R04121, EC 1.14.14.1). Catalysed by cytochrome P450 / NADPH-cytochrome P450 reductase: sle_05650.
Oxidized rubredoxin => Reduced rubredoxin. 2 Reduced rubredoxin + NAD+ + H+ <=> 2 Oxidized rubredoxin + NADH (R02000, EC 1.18.1.3). Catalysed by 3-phenylpropionate/trans-cinnamate dioxygenase ferredoxin reductase component: sle_47430, sle_50330.

Modules complete in this genome:
beta-Oxidation, acyl-CoA synthesis (M00086)
beta-Oxidation (M00087)
